MapMan bin: Protein modification > lipidation > glycophosphatidylinositol (GPI) anchor addition > GPI pre-assembly
Species: Olea europaea
Database: MapMan bin assignment (PLAZA 5.0)
Identifier: 18.3.4.1
Parent bin: Protein modification > lipidation > glycophosphatidylinositol (GPI) anchor addition
Child terms with annotated genes: Protein modification > lipidation > glycophosphatidylinositol (GPI) anchor addition > GPI pre-assembly > GPI N-acetylglucosamine transferase complex (4); Protein modification > lipidation > glycophosphatidylinositol (GPI) anchor addition > GPI pre-assembly > N-acetylglucosaminyl-phosphatidylinositol de-N-acetylase (PIG-L) (1); Protein modification > lipidation > glycophosphatidylinositol (GPI) anchor addition > GPI pre-assembly > mannosyltransferase-I complex (1); Protein modification > lipidation > glycophosphatidylinositol (GPI) anchor addition > GPI pre-assembly > mannosyltransferase-III (PIG-B) (2); Protein modification > lipidation > glycophosphatidylinositol (GPI) anchor addition > GPI pre-assembly > phosphoethanolamine transferase-II (PIG-F) (2); Protein modification > lipidation > glycophosphatidylinositol (GPI) anchor addition > GPI pre-assembly > phosphodiesterase (PIG-O) (1)

Protein modification > lipidation > glycophosphatidylinositol (GPI) anchor addition > GPI pre-assembly > GPI N-acetylglucosamine transferase complex (4):
Oeu015292.1, Oeu013174.2, Oeu063995.1, Oeu022026.1

Protein modification > lipidation > glycophosphatidylinositol (GPI) anchor addition > GPI pre-assembly > N-acetylglucosaminyl-phosphatidylinositol de-N-acetylase (PIG-L) (1):
- Oeu031248.3

Protein modification > lipidation > glycophosphatidylinositol (GPI) anchor addition > GPI pre-assembly > mannosyltransferase-I complex (1):
- Oeu046543.3

Protein modification > lipidation > glycophosphatidylinositol (GPI) anchor addition > GPI pre-assembly > mannosyltransferase-III (PIG-B) (2):
Oeu031853.1, Oeu035674.1

Protein modification > lipidation > glycophosphatidylinositol (GPI) anchor addition > GPI pre-assembly > phosphoethanolamine transferase-II (PIG-F) (2):
Oeu004556.1, Oeu035883.1

Protein modification > lipidation > glycophosphatidylinositol (GPI) anchor addition > GPI pre-assembly > phosphodiesterase (PIG-O) (1):
- Oeu028192.1
